CDP-diacylglycerol biosynthesis in Sulfurovum riftiae

Class: Phospholipid metabolism. Proteins placed by automatic annotation (unreviewed entries).

Sub-pathway: CDP-diacylglycerol from sn-glycerol 3-phosphate
Step 3 of 3: phosphatidate cytidylyltransferase (EC 2.7.7.41). Genes: AS592_08610 (A0A151CH70)
  a 1,2-diacyl-sn-glycero-3-phosphate + CTP + H(+) = a CDP-1,2-diacyl-sn-glycerol + diphosphate [RHEA:16229]
